L-threonine biosynthesis in Streptomyces wuyuanensis

Class: Amino-acid biosynthesis. Proteins placed by automatic annotation (unreviewed entries).

Sub-pathway: L-threonine from L-aspartate
Step 1 of 5: aspartate kinase (EC 2.7.2.4). Genes: SAMN05444921_106228 (A0A1G9S7C4)
  L-aspartate + ATP = 4-phospho-L-aspartate + ADP [RHEA:23776]
Step 2 of 5: aspartate-semialdehyde dehydrogenase (EC 1.2.1.11). Genes: SAMN05444921_106229 (A0A1G9S7E0), asd (SAMN05444921_10783, A0A1G9SJL4)
  L-aspartate 4-semialdehyde + phosphate + NADP(+) = 4-phospho-L-aspartate + NADPH + H(+) [RHEA:24284]
Step 3 of 5: homoserine dehydrogenase (EC 1.1.1.3). Genes: SAMN05444921_14020 (A0A1H0E6Y0)
  L-homoserine + NAD(+) = L-aspartate 4-semialdehyde + NADH + H(+) [RHEA:15757]
  L-homoserine + NADP(+) = L-aspartate 4-semialdehyde + NADPH + H(+) [RHEA:15761]
Step 4 of 5: homoserine kinase (EC 2.7.1.39). Genes: thrB (SAMN05444921_14022, A0A1H0E6Q5)
  L-homoserine + ATP = O-phospho-L-homoserine + ADP + H(+) [RHEA:13985]
Step 5 of 5: threonine synthase (EC 4.2.3.1). Genes: SAMN05444921_14021 (A0A1H0E6N0)
  O-phospho-L-homoserine + H2O = L-threonine + phosphate [RHEA:10840]
